Coenzyme F0 biosynthesis in Actinomadura decatromicini

Class: Cofactor biosynthesis. Proteins placed by automatic annotation (unreviewed entries).

Member: 5-amino-6-(D-ribitylamino)uracil--L-tyrosine 4-hydroxyphenyl transferase (EC 2.5.1.147); 7,8-didemethyl-8-hydroxy-5-deazariboflavin synthase (EC 4.3.1.32). Genes: FXF68_07330 (A0A5D3FYR0)
  5-amino-6-(D-ribitylamino)uracil + L-tyrosine + S-adenosyl-L-methionine = 5-amino-5-(4-hydroxybenzyl)-6-(D-ribitylimino)-5,6-dihydrouracil + 2-iminoacetate + 5'-deoxyadenosine + L-methionine + H(+) [RHEA:55200]
  5-amino-5-(4-hydroxybenzyl)-6-(D-ribitylimino)-5,6-dihydrouracil + S-adenosyl-L-methionine = 7,8-didemethyl-8-hydroxy-5-deazariboflavin + 5'-deoxyadenosine + L-methionine + NH4(+) + H(+) [RHEA:55204]
